Cell wall organisation > sporopollenin > export > sporopollenin precursor exporter
Setaria viridis, MapMan bin assignment (PLAZA 5.0)

Identifier: 21.8.2.1
Parent bin: Cell wall organisation > sporopollenin > export

Genes assigned to this bin (1):
- LOC117853773 (ABC transporter G family member 26)
